Organism: Phytophthora infestans T30-4. Proteins placed by automatic annotation (unreviewed entries).

Member: trehalose-phosphatase (EC 3.1.3.12). Genes: PITG_13727 (D0NMM9)
  alpha,alpha-trehalose 6-phosphate + H2O = alpha,alpha-trehalose + phosphate [RHEA:23420]

Pathway: trehalose biosynthesis (glycan biosynthesis) in Phytophthora infestans T30-4.
